A KEGG organism pathway
Organism: Bacterioplanes sanyensis (Prokaryotes > Bacteria > other Gammaproteobacteria > Bacterioplanes)
Derived from the reference map by orthology, which does not show that the pathway is active here.

Reactions:
L-Glutamate => L-Glutamyl 5-phosphate. ATP + L-Glutamate <=> ADP + L-Glutamyl 5-phosphate (R00239, EC 2.7.2.11). Catalysed by glutamate 5-kinase: CHH28_09545.
L-Glutamyl 5-phosphate => L-Glutamate 5-semialdehyde. L-Glutamate 5-semialdehyde + Orthophosphate + NADP+ <=> L-Glutamyl 5-phosphate + NADPH + H+ (R03313, EC 1.2.1.41). Catalysed by glutamate-5-semialdehyde dehydrogenase: CHH28_19550.

This pathway is Carbapenem biosynthesis - Bacterioplanes sanyensis.
KEGG pathway bsan00332
Class: Metabolism > Biosynthesis of other secondary metabolites
